Organism: Manihot esculenta
Source: CassavaCyc table of unknown date (computationally predicted pathway/genome database)

Steps:
1. L-fucopyranose + ATP => β-L-fucose 1-phosphate + ADP + H+ (EC 2.7.1.52)
   enzyme: L-fucokinase, encoded by Manes.01G243600
2. H+ + β-L-fucose 1-phosphate + GTP => GDP-β-L-fucose + diphosphate (EC 2.7.7.30)
   enzyme: GDP-L-fucose pyrophosphorylase, encoded by Manes.01G243600

Genes (1): Manes.01G243600

Pathway name: GDP-L-fucose biosynthesis II (from L-fucose)

Identifier: PWY-6
Synonyms: GDP-L-fucose biosynthesis (salvage pathway)
Pathway class: GDP-sugar Biosynthesis
Evidence in the reference record: author statement, experimental
References: PMID 5704313

Summary (from the reference record of this pathway):
General Information: L-Fucose is an important monosaccharide found in a diverse array of organisms. It is a carbohydrate component of bacterial lipopolysaccharides, mammalian and plant glycoproteins (such as the human antigenic glycoproteins or glycolipids of erythrocyte membranes) and various plant cell wall polysaccharides. It is found in xyloglucans and rhamnogalacturonans I and II. Fucosylation is performed by fucosyltransferases which require the activated form GDP-L-fucose (GDP-Fuc) as the donor substrate. The formation of UDP-Fuc occurs via two routes: a) a salvage pathway leading to the formation of UDP-Fuc from free L-fucose (this pathway), and b) a de novo synthesis route from GDP-D-mannose (GDP-L-fucose biosynthesis I (from GDP-D-mannose)). In plants, biosynthesis of GDP-L-fucose is thought to occur mainly through de novo synthesis. The primary role of the sugar salvage pathways is presumed to be in the recycling of sugars derived from the turnover of macromolecules such as polysaccharides, galactolipids and proteoglycans, which have sugar components. Although the presence of GDP-L-fucose pyrophosphorylase activity in sycamore cell cultures and corn roots has been suggested [PMID 5704313, 646802] no enzyme of this pathway have yet been described in plants.
